Organism: Physcomitrium patens
Source: MapMan bin assignment (MapMan store resource 542)

Oxidoreductase (3):
pp3c7_18110v3.1, pp3c16_14150v3.1, pp3c5_8550v3.1

Isomerase (1):
pp3c4_12030v3.1

Isomerase (2):
pp3c3_31600v3.1, pp3c4_15240v3.1

Isomerase (10):
pp3c16_23880v3.1, pp3c18_14580v3.1, pp3c22_11700v3.1, pp3c11_1890v3.1, pp3c12_19580v3.1, pp3c6_1480v3.1, pp3c23_1210v3.1, pp3c7_24350v3.1, pp3c15_5480v3.1, pp3c8_20170v3.1

Isomerase (3):
pp3c4_12030v3.1, pp3c4_19910v3.1, pp3c6_3120v3.1

Isomerase (1):
pp3c4_19910v3.1

MapMan bin: Protein modification > cysteine disulfide formation > endoplasmic reticulum
Identifier: 18.12.1
Parent bin: Protein modification > cysteine disulfide formation
Child terms with annotated genes: Protein modification > cysteine disulfide formation > endoplasmic reticulum > thiol-disulfide oxidoreductase (ERO) (3); Protein modification > cysteine disulfide formation > endoplasmic reticulum > protein disulfide isomerase (PDI-M) (1); Protein modification > cysteine disulfide formation > endoplasmic reticulum > protein disulfide isomerase (PDI-B) (2); Protein modification > cysteine disulfide formation > endoplasmic reticulum > protein disulfide isomerase (PDI-L) (10); Protein modification > cysteine disulfide formation > endoplasmic reticulum > protein disulfide isomerase (PDI-A) (3); Protein modification > cysteine disulfide formation > endoplasmic reticulum > protein disulfide isomerase (PDI-S) (1)
